Thymidylate biosynthesis in Longitalea SCSIO 12813

Genome GCF_030845195.1 (Bacteroidota); 3 of 7 orthologous groups present.

- NrdD, Anaerobic ribonucleoside-triphosphate reductase (COG1328; EC 1.1.98.6): RA156_RS14620 (WP_306641153.1, 424 aa)
  a ribonucleoside 5'-triphosphate + formate + H(+) = a 2'-deoxyribonucleoside 5'-triphosphate + CO2 + H2O
- Dut, dUTP pyrophosphatase (dUTPase) (COG0756; EC 3.6.1.23): RA156_RS15525 (WP_306641376.1, 144 aa)
  dUTP + H2O = dUMP + diphosphate + H(+)
- ThyA, Thymidylate synthase (COG0207; EC 2.1.1.45): RA156_RS12530 (WP_306640506.1, 264 aa)
  dUMP + (6R)-5,10-methylene-5,6,7,8-tetrahydrofolate = 7,8-dihydrofolate + dTMP
Not found in this genome: Dcd (COG0717), Dut2 (COG4508), ThyX (COG1351), Tmk (COG0125)
